D-alanine biosynthesis in Phaeobacter italicus

Class: Amino-acid biosynthesis. Proteins placed by automatic annotation (unreviewed entries).

Sub-pathway: D-alanine from L-alanine
Step 1 of 1: alanine racemase (EC 5.1.1.1). Genes: alr (NIT7321_02452, A0A0H5D3H4)
  L-alanine = D-alanine [RHEA:20249]
